Organism: Natrialba magadii ATCC 43099. Proteins placed by automatic annotation (unreviewed entries).

Other members. Genes: hbd3 (Nmag_3107, D3SRA3), hbd2 (Nmag_1034, D3SRB3)

Pathway: fatty acid beta-oxidation (lipid metabolism) in Natrialba magadii ATCC 43099.
